# Citrate cycle (TCA cycle) - Elusimicrobium minutum
KEGG pathway emi00020
Organism: Elusimicrobium minutum (Prokaryotes > Bacteria > Elusimicrobiota > Elusimicrobium)
Projected from a reference pathway through KEGG orthologs, so not all of it need apply to this organism.
Class: Metabolism > Carbohydrate metabolism

[Citrate cycle, first carbon oxidation, oxaloacetate => 2-oxoglutarate (module M00010, partly present)]
1. Oxaloacetate + Acetyl-CoA <=> Citrate. Citrate + CoA <=> Acetyl-CoA + H2O + Oxaloacetate (R00351, EC 2.3.3.3). Catalysed by citrate (Re)-synthase: Emin_0401.
2. Citrate <=> Isocitrate. Reaction R01325 then R01900 or R01324. No gene is listed for this step.
3. Isocitrate <=> 2-Oxoglutarate. Isocitrate + NAD+ <=> 2-Oxoglutarate + CO2 + NADH + H+ (R00709, EC 1.1.1.41). Catalysed by isocitrate dehydrogenase (NAD+): Emin_0404.

[Further reactions]
* Enzyme N6-(dihydrolipoyl)lysine <=> Enzyme N6-(lipoyl)lysine. Enzyme N6-(dihydrolipoyl)lysine + NAD+ <=> Enzyme N6-(lipoyl)lysine + NADH + H+ (R07618, EC 1.8.1.4). Catalysed by dihydrolipoyl dehydrogenase: Emin_1363.
* 2-Oxoglutarate <=> Succinyl-CoA. 2 Reduced ferredoxin + Succinyl-CoA + CO2 + 2 H+ <=> 2 Oxidized ferredoxin + 2-Oxoglutarate + CoA (R01197, EC 1.2.7.11, 1.2.7.3). Catalysed by 2-oxoglutarate/2-oxoacid ferredoxin oxidoreductase subunit alpha: Emin_1476; 2-oxoglutarate/2-oxoacid ferredoxin oxidoreductase subunit beta: Emin_1477; 2-oxoglutarate ferredoxin oxidoreductase subunit delta: Emin_1475; 2-oxoglutarate ferredoxin oxidoreductase subunit gamma: Emin_1478.
* Fumarate <=> (S)-Malate. (S)-Malate <=> Fumarate + H2O (R01082, EC 4.2.1.2). Catalysed by fumarate hydratase subunit alpha: Emin_0297; fumarate hydratase subunit beta: Emin_0298.
* Pyruvate <=> Acetyl-CoA. 2 Reduced ferredoxin + Acetyl-CoA + CO2 + 2 H+ <=> 2 Oxidized ferredoxin + Pyruvate + CoA (R01196, EC 1.2.7.1, 1.2.7.11). Catalysed by 2-oxoglutarate/2-oxoacid ferredoxin oxidoreductase subunit alpha: Emin_1476; 2-oxoglutarate/2-oxoacid ferredoxin oxidoreductase subunit beta: Emin_1477; pyruvate-ferredoxin/flavodoxin oxidoreductase: Emin_0806.
* Oxaloacetate => Phosphoenolpyruvate. ATP + Oxaloacetate <=> ADP + Phosphoenolpyruvate + CO2 (R00341, EC 4.1.1.49). Catalysed by phosphoenolpyruvate carboxykinase (ATP): Emin_0748.

[Modules complete in this genome]
* Pyruvate oxidation, pyruvate => acetyl-CoA (M00307)
